Predicted complex E2F1-E2F2-E2F3-E2F4 and others
Organism: Homo sapiens
Complex Portal accession: CPX-21932

Components:
1. MCIDAS (Multicilin, UniProt D6RGH6)
2. E2F3 (Transcription factor E2F3, UniProt O00716)
3. POMC (Pro-opiomelanocortin, UniProt P01189)
4. MYBL1 (Myb-related protein A, UniProt P10243)
5. MYBL2 (Myb-related protein B, UniProt P10244)
6. RBL1 (Retinoblastoma-like protein 1, UniProt P28749)
7. E2F1 (Transcription factor E2F1, UniProt Q01094)
8. RBL2 (Retinoblastoma-like protein 2, UniProt Q08999)
9. TFDP2 (Transcription factor Dp-2, UniProt Q14188)
10. E2F2 (Transcription factor E2F2, UniProt Q14209)
11. E2F5 (Transcription factor E2F5, UniProt Q15329)
12. E2F4 (Transcription factor E2F4, UniProt Q16254)
13. LIN52 (Protein lin-52 homolog, UniProt Q52LA3)
14. LIN9 (Protein lin-9 homolog, UniProt Q5TKA1)
15. LIN54 (Protein lin-54 homolog, UniProt Q6MZP7)
16. LIN37 (Protein lin-37 homolog, UniProt Q96GY3)
17. TESMIN (Tesmin, UniProt Q9Y4I5)

hu.MAP: huMAP3_10910.1
Evidence: machine learning method evidence used in automatic assertion (ECO:0008004)